Organism: Cytospora leucostoma. Proteins placed by automatic annotation (unreviewed entries).

Other members. Genes: VPNG_03812 (A0A423XEZ0)

Pathway: ergot alkaloid biosynthesis (alkaloid biosynthesis) in Cytospora leucostoma.
